Organism: Saitozyma podzolica. Proteins placed by automatic annotation (unreviewed entries).

Member: galactokinase (EC 2.7.1.6). Genes: GAL1 (EHS25_006581, A0A427YS91)
  alpha-D-galactose + ATP = alpha-D-galactose 1-phosphate + ADP + H(+) [RHEA:13553]
Member: UDP-glucose--hexose-1-phosphate uridylyltransferase (EC 2.7.7.12). Genes: GAL7 (EHS25_006650, A0A427YSD6)
  alpha-D-galactose 1-phosphate + UDP-alpha-D-glucose = alpha-D-glucose 1-phosphate + UDP-alpha-D-galactose [RHEA:13989]
Member: UDP-glucose 4-epimerase (EC 5.1.3.2). Genes: GAL10 (EHS25_004948, A0A427Y236)
  UDP-alpha-D-glucose = UDP-alpha-D-galactose [RHEA:22168]

Pathway: galactose metabolism (carbohydrate metabolism) in Saitozyma podzolica.
